Calvin cycle in Myxacorys almedinensis A

Class: Carbohydrate biosynthesis. Proteins placed by automatic annotation (unreviewed entries).

Member: fructose-bisphosphatase (EC 3.1.3.11); sedoheptulose-bisphosphatase (EC 3.1.3.37). Genes: glpX (GS601_13550, A0A8J8CJ53)
  beta-D-fructose 1,6-bisphosphate + H2O = beta-D-fructose 6-phosphate + phosphate [RHEA:11064]
  D-sedoheptulose 1,7-bisphosphate + H2O = D-sedoheptulose 7-phosphate + phosphate [RHEA:17461]
